Spliceosome - Papilio xuthus (Asian swallowtail)
KEGG pathway pxu03040
Organism: Papilio xuthus (Asian swallowtail) (Eukaryotes > Animals > Insects > Lepidoptera)
Derived from the reference map by orthology, which does not show that the pathway is active here.
Class: Genetic Information Processing > Transcription

Genes
  SF1 (106117010): splicing factor 1 [K13095]
  U2af38 (106124211): splicing factor U2af 38 kDa subunit [K12836]
  U2af50 (106118965): splicing factor U2AF 50 kDa subunit isoform X1 [K12837]
  Prp5 (106126795): probable ATP-dependent RNA helicase DDX46 [K12811; EC 5.6.2.7]
  Hel25E (106117591): ATP-dependent RNA helicase WM6 [K12812; EC 5.6.2.7]
  106114670: probable ATP-dependent RNA helicase DDX23 [K12858; EC 5.6.2.7]
  l(3)72Ab (106115526): putative U5 small nuclear ribonucleoprotein 200 kDa helicase [K12854; EC 5.6.2.6]
  106117234: 116 kDa U5 small nuclear ribonucleoprotein component [K12852]
  l(2)37Cb (106118321): putative pre-mRNA-splicing factor ATP-dependent RNA helicase DHX16 [K12813; EC 5.6.2.6]
  106119324: G patch domain and KOW motifs-containing protein [K13101]
  Cwc25 (106118239): pre-mRNA-splicing factor CWC25 homolog [K28450]
  106123435: coiled-coil domain-containing protein 94 isoform X1 [K28527]
  106121241: pre-mRNA-splicing factor ATP-dependent RNA helicase PRP16-like isoform X1 [K12815; EC 5.6.2.6]
  106120849: pre-mRNA-processing factor 17 [K12816]
  Slu7 (106116534): pre-mRNA-splicing factor Slu7 [K12819]
  pea (106128444): ATP-dependent RNA helicase DHX8 [K12818; EC 5.6.2.6]
  Dhx15 (106116333): putative pre-mRNA-splicing factor ATP-dependent RNA helicase PRP1 [K12820; EC 5.6.2.6]
  SmB (106118130): small nuclear ribonucleoprotein-associated protein B [K11086]
  SmD1 (106122759): probable small nuclear ribonucleoprotein Sm D1 [K11087]
  SmD2 (106116193): probable small nuclear ribonucleoprotein Sm D2 [K11096]
  SmD3 (106117931): small nuclear ribonucleoprotein Sm D3 [K11088]
  SmF (106121461): small nuclear ribonucleoprotein F [K11098]
  SNRPG (106118564): probable small nuclear ribonucleoprotein G [K11099]
  snRNP-U1-70K (106114682): U1 small nuclear ribonucleoprotein 70 kDa [K11093]
  snRNP-U1-C (106119912): U1 small nuclear ribonucleoprotein C [K11095]
  Prp40 (106125748): pre-mRNA-processing factor 40 homolog A isoform X1 [K12821]
  106113340: RNA-binding protein 25 [K12822]
  106121224: ATP-dependent RNA helicase dbp2-like [K12823; EC 5.6.2.7]
  106121295: ATP-dependent RNA helicase dbp2-like isoform X1 [K12823; EC 5.6.2.7]
  Rm62 (106121296): ATP-dependent RNA helicase p62 isoform X1 [K12823; EC 5.6.2.7]
  106121462: ATP-dependent RNA helicase p62-like [K12823; EC 5.6.2.7]
  106122815: transcription elongation regulator 1 isoform X1 [K12824]
  106128204: RNA-binding protein cabeza-like [K13098]
  U2A (106125531): U2 small nuclear ribonucleoprotein A' [K11092]
  snf (106121070): U1 small nuclear ribonucleoprotein A [K11094]
  Sf3a1 (106117822): splicing factor 3A subunit 1 [K12825]
  Sf3a2 (106123304): splicing factor 3A subunit 2 [K12826]
  noi (106122356): splicing factor 3A subunit 3 [K12827]
  Sf3b1 (106128356): splicing factor 3B subunit 1 isoform X1 [K12828]
  Sf3b2 (106120303): splicing factor 3B subunit 2-like [K12829]
  Sf3b3 (106121267): splicing factor 3B subunit 3 [K12830]
  Spx (106115422): splicing factor 3B subunit 4 [K12831]
  Sf3b6 (106124049): splicing factor 3B subunit 6 [K12833]
  Phf5a (106119631): PHD finger-like domain-containing protein 5A [K12834]
  106119706: ATP-dependent RNA helicase DDX42 [K12835; EC 5.6.2.7]
  hfp (106118347): poly(U)-binding-splicing factor half pint [K12838]
  Spf30 (106123998): survival of motor neuron-related-splicing factor 30 [K12839]
  Spf45 (106123999): splicing factor 45 [K12840]
  scaf6 (106125372): calcium homeostasis endoplasmic reticulum protein isoform X1 [K12841]
  106124438: U2 snRNP-associated SURP motif-containing protein [K12842]
  LSm3 (106126690): U6 snRNA-associated Sm-like protein LSm3 [K12622]
  106114631: U6 snRNA-associated Sm-like protein LSm4 [K12623]
  106115222: U6 snRNA-associated Sm-like protein LSm6 [K12625]
  LSm7 (106126751): U6 snRNA-associated Sm-like protein LSm7 [K12626]
  Prp3 (106122851): U4/U6 small nuclear ribonucleoprotein Prp3 isoform X1 [K12843]
  U4-U6-60K (106122765): U4/U6 small nuclear ribonucleoprotein Prp4 [K12662]
  106127010: peptidyl-prolyl cis-trans isomerase H [K09567; EC 5.2.1.8]
  Prp31 (106128552): U4/U6 small nuclear ribonucleoprotein Prp31 [K12844]
  hoip (106121432): NHP2-like protein 1 [K12845]
  Prp6 (106126820): pre-mRNA-processing factor 6 [K12855]
  Prp8 (106119647): pre-mRNA-processing-splicing factor 8 [K12856]
  106125601: U5 small nuclear ribonucleoprotein 40 kDa protein [K12857]
  Dim1 (106120711): thioredoxin-like protein 4A [K12859]
  Usp39 (106117407): U4/U6.U5 tri-snRNP-associated protein 2 [K12847]
  106127479: U4/U6.U5 tri-snRNP-associated protein 1 [K11984]
  106125296: zinc finger matrin-type protein 2-like isoform X1 [K12848]
  106125297: zinc finger matrin-type protein 2-like isoform X1 [K12848]
  Prp38 (106118622): pre-mRNA-splicing factor 38A [K12849]
  106117290: pre-mRNA-splicing factor 38B [K12850]
  Prp19 (106128492): pre-mRNA-processing factor 19 [K10599; EC 2.3.2.27]
  Cdc5 (106115823): cell division cycle 5-like protein [K12860]
  BCAS2 (106124499): pre-mRNA-splicing factor SPF27 [K12861]
  Tango4 (106121900): pleiotropic regulator 1 [K12862]
  c12.1 (106127512): protein CWC15 homolog [K12863]
  106116993: beta-catenin-like protein 1 [K12864]
  106114408: heat shock protein 68-like [K03283]
  Hsc70-4 (106115795): heat shock 70 kDa protein cognate 4 [K03283]
  106117831: heat shock protein 68-like [K03283]
  106118619: heat shock protein 68-like [K03283]
  106118649: heat shock protein 68-like [K03283]
  106118664: heat shock protein 68-like [K03283]
  106122546: heat shock protein 68 [K03283]
  PQBP1 (106120208): polyglutamine-binding protein 1 [K12865]
  106121016: WW domain-binding protein 11 [K12866]
  Bx42 (106125807): puff-specific protein Bx42 isoform X1 [K06063]
  fand (106118298): pre-mRNA-splicing factor SYF1 [K12867]
  106126651: pre-mRNA-splicing factor Syf2 [K12868]
  crn (106113830): protein crooked neck [K12869]
  106125484: pre-mRNA-splicing factor ISY1 homolog [K12870]
  Cypl (106124053): peptidyl-prolyl cis-trans isomerase CYP18-2 [K12733; EC 5.2.1.8]
  cyp33 (106118134): peptidyl-prolyl cis-trans isomerase [K09564; EC 5.2.1.8]
  106121279: coiled-coil domain-containing protein 12 [K12871]
  106119444: pre-mRNA-splicing factor RBM22 [K12872]
  l(1)10Bb (106121537): protein BUD31 homolog [K12873]
  106120051: intron-binding protein aquarius [K12874]
  106125827: BUD13 homolog [K13106]
  Rbmx2 (106116037): RNA-binding motif protein, X-linked 2 [K13107]
  106122090: probable serine/threonine-protein kinase DDB_G0280133 isoform X1 [K13108]
  eIF4AIII (106120253): eukaryotic initiation factor 4A-III [K13025; EC 5.6.2.7]
  btz (106128254): protein CASC3-like isoform X1 [K14323]
  tsu (106124034): RNA-binding protein 8A [K12876]
  mago (106118155): protein mago nashi [K12877]
  Hpr1 (106120948): uncharacterized protein P25A2.03 [K12878]
  tho2 (106123446): THO complex subunit 2 isoform X1 [K12879]
  tex (106116462): THO complex subunit 3 [K12880]
  Ref1 (106115838): THO complex subunit 4 [K12881]
  thoc5 (106116015): THO complex subunit 5 homolog [K13174]
  thoc6 (106127220): THO complex subunit 6 [K13175]
  thoc7 (106121963): THO complex subunit 7 homolog [K13176]
  Cbp80 (106119477): nuclear cap-binding protein subunit 1 [K12882]
  Cbp20 (106117036): nuclear cap-binding protein subunit 2 isoform X1 [K12883]
  106122531: heterogeneous nuclear ribonucleoprotein 87F-like isoform X1 [K12741]
  106122607: heterogeneous nuclear ribonucleoprotein A1, A2/B1 homolog isoform X1 [K12741]
  HnRNP-K (106114376): heterogeneous nuclear ribonucleoprotein K [K12886]
  SF2 (106117877): serine/arginine-rich splicing factor 1B isoform X1 [K12890]
  SC35 (106119086): serine/arginine-rich splicing factor 2 isoform X1 [K12891]
  B52 (106116719): serine-arginine protein 55 isoform X1 [K12893]
  106123913: serine/arginine-rich splicing factor 7-like isoform X1 [K12896]
  Tra2 (106119645): transformer-2 protein homolog beta isoform X1 [K12897]
